# Peptidoglycan biosynthesis - Nocardiopsis exhalans
KEGG pathway nex00550
Organism: Nocardiopsis exhalans (Prokaryotes > Bacteria > Actinomycetota > Nocardiopsis)
The steps and any description are KEGG's general ones. This genome's genes are matched to them by orthology.
Class: Metabolism > Glycan biosynthesis and metabolism

[Reactions]
UDP-N-acetyl-alpha-D-glucosamine => UDP-N-acetyl-3-(1-carboxyvinyl)-D-glucosamine. Phosphoenolpyruvate + UDP-N-acetyl-alpha-D-glucosamine <=> UDP-N-acetyl-3-(1-carboxyvinyl)-D-glucosamine + Orthophosphate (R00660, EC 2.5.1.7). Catalysed by UDP-N-acetylglucosamine 1-carboxyvinyltransferase: murA (NE857_02130).
UDP-N-acetyl-3-(1-carboxyvinyl)-D-glucosamine => UDP-N-acetylmuramate. UDP-N-acetylmuramate + NAD+ <=> UDP-N-acetyl-3-(1-carboxyvinyl)-D-glucosamine + NADH + H+ (R03191, EC 1.3.1.98). Catalysed by UDP-N-acetylmuramate dehydrogenase: NE857_05130.
UDP-N-acetylmuramate => UDP-N-acetylmuramoyl-L-alanine. ATP + UDP-N-acetylmuramate + L-Alanine <=> ADP + Orthophosphate + UDP-N-acetylmuramoyl-L-alanine (R03193, EC 6.3.2.8). Catalysed by UDP-N-acetylmuramate--alanine ligase: murC (NE857_11510).
UDP-N-acetylmuramoyl-L-alanine => UDP-N-acetylmuramoyl-L-alanyl-D-glutamate. ATP + UDP-N-acetylmuramoyl-L-alanine + D-Glutamate <=> ADP + Orthophosphate + UDP-N-acetylmuramoyl-L-alanyl-D-glutamate (R02783, EC 6.3.2.9). Catalysed by UDP-N-acetylmuramoylalanine--D-glutamate ligase: murD (NE857_11495).
UDP-N-acetylmuramoyl-L-alanyl-gamma-D-glutamyl-L-lysine + D-Alanyl-D-alanine => UDPMurNAc(oyl-L-Ala-D-gamma-Glu-L-Lys-D-Ala-D-Ala). ATP + UDP-N-acetylmuramoyl-L-alanyl-gamma-D-glutamyl-L-lysine + D-Alanyl-D-alanine <=> ADP + Orthophosphate + UDPMurNAc(oyl-L-Ala-D-gamma-Glu-L-Lys-D-Ala-D-Ala) (R04573, EC 6.3.2.10). Catalysed by UDP-N-acetylmuramoyl-tripeptide--D-alanyl-D-alanine ligase: NE857_01950, NE857_11485, murF (NE857_32245).
UDPMurNAc(oyl-L-Ala-D-gamma-Glu-L-Lys-D-Ala-D-Ala) + di-trans,poly-cis-Undecaprenyl phosphate => MurAc(oyl-L-Ala-D-gamma-Glu-L-Lys-D-Ala-D-Ala)-diphospho-undecaprenol. UDPMurNAc(oyl-L-Ala-D-gamma-Glu-L-Lys-D-Ala-D-Ala) + di-trans,poly-cis-Undecaprenyl phosphate <=> UMP + MurAc(oyl-L-Ala-D-gamma-Glu-L-Lys-D-Ala-D-Ala)-diphospho-undecaprenol (R05629, EC 2.7.8.13). Catalysed by phospho-N-acetylmuramoyl-pentapeptide-transferase: mraY (NE857_11490).
MurAc(oyl-L-Ala-D-gamma-Glu-L-Lys-D-Ala-D-Ala)-diphospho-undecaprenol => Undecaprenyl-diphospho-N-acetylmuramoyl-(N-acetylglucosamine)-L-alanyl-gamma-D-glutamyl-L-lysyl-D-alanyl-D-alanine. MurAc(oyl-L-Ala-D-gamma-Glu-L-Lys-D-Ala-D-Ala)-diphospho-undecaprenol + UDP-N-acetyl-alpha-D-glucosamine <=> Undecaprenyl-diphospho-N-acetylmuramoyl-(N-acetylglucosamine)-L-alanyl-gamma-D-glutamyl-L-lysyl-D-alanyl-D-alanine + UDP (R05662, EC 2.4.1.227). Catalysed by UDP-N-acetylglucosamine--N-acetylmuramyl-(pentapeptide) pyrophosphoryl-undecaprenol N-acetylglucosamine transferase: murG (NE857_11505), NE857_12615.
Undecaprenyl-diphospho-N-acetylmuramoyl-(N-acetylglucosamine)-L-alanyl-gamma-D-glutamyl-L-lysyl-D-alanyl-D-alanine => Undecaprenyl-diphospho-N-acetylmuramoyl-(N-acetylglucosamine)-L-alanyl-D-isoglutaminyl-L-lysyl-D-alanyl-D-alanine. ATP + Undecaprenyl-diphospho-N-acetylmuramoyl-(N-acetylglucosamine)-L-alanyl-gamma-D-glutamyl-L-lysyl-D-alanyl-D-alanine + Ammonia <=> ADP + Orthophosphate + Undecaprenyl-diphospho-N-acetylmuramoyl-(N-acetylglucosamine)-L-alanyl-D-isoglutaminyl-L-lysyl-D-alanyl-D-alanine (R05030, EC 6.3.5.13). Catalysed by lipid II isoglutaminyl synthase (glutamine-hydrolysing): NE857_31780; lipid II isoglutaminyl synthase (glutamine-hydrolysing): NE857_31785.
UDP-N-acetylmuramoyl-L-alanyl-D-glutamate => UDP-N-acetylmuramoyl-L-alanyl-gamma-D-glutamyl-meso-2,6-diaminopimelate. ATP + UDP-N-acetylmuramoyl-L-alanyl-D-glutamate + meso-2,6-Diaminoheptanedioate <=> ADP + Orthophosphate + UDP-N-acetylmuramoyl-L-alanyl-gamma-D-glutamyl-meso-2,6-diaminopimelate (R02788, EC 6.3.2.13). Catalysed by UDP-N-acetylmuramoyl-L-alanyl-D-glutamate--2,6-diaminopimelate ligase: NE857_11480, NE857_22670.
UDP-N-acetylmuramoyl-L-alanyl-gamma-D-glutamyl-meso-2,6-diaminopimelate + D-Alanyl-D-alanine => UDP-N-acetylmuramoyl-L-alanyl-D-glutamyl-6-carboxy-L-lysyl-D-alanyl-D-alanine. ATP + UDP-N-acetylmuramoyl-L-alanyl-gamma-D-glutamyl-meso-2,6-diaminopimelate + D-Alanyl-D-alanine <=> ADP + Orthophosphate + UDP-N-acetylmuramoyl-L-alanyl-D-glutamyl-6-carboxy-L-lysyl-D-alanyl-D-alanine (R04617, EC 6.3.2.10). Catalysed by UDP-N-acetylmuramoyl-tripeptide--D-alanyl-D-alanine ligase: NE857_01950, NE857_11485, murF.
UDP-N-acetylmuramoyl-L-alanyl-D-glutamyl-6-carboxy-L-lysyl-D-alanyl-D-alanine + di-trans,poly-cis-Undecaprenyl phosphate => Undecaprenyl-diphospho-N-acetylmuramoyl-L-alanyl-D-glutamyl-meso-2,6-diaminopimeloyl-D-alanyl-D-alanine. UDP-N-acetylmuramoyl-L-alanyl-D-glutamyl-6-carboxy-L-lysyl-D-alanyl-D-alanine + di-trans,poly-cis-Undecaprenyl phosphate <=> UMP + Undecaprenyl-diphospho-N-acetylmuramoyl-L-alanyl-D-glutamyl-meso-2,6-diaminopimeloyl-D-alanyl-D-alanine (R05630, EC 2.7.8.13). Catalysed by phospho-N-acetylmuramoyl-pentapeptide-transferase: mraY.
Undecaprenyl-diphospho-N-acetylmuramoyl-L-alanyl-D-glutamyl-meso-2,6-diaminopimeloyl-D-alanyl-D-alanine => Undecaprenyl-diphospho-N-acetylmuramoyl-(N-acetylglucosamine)-L-alanyl-D-glutamyl-meso-2,6-diaminopimeloyl-D-alanyl-D-alanine. Undecaprenyl-diphospho-N-acetylmuramoyl-L-alanyl-D-glutamyl-meso-2,6-diaminopimeloyl-D-alanyl-D-alanine + UDP-N-acetyl-alpha-D-glucosamine <=> Undecaprenyl-diphospho-N-acetylmuramoyl-(N-acetylglucosamine)-L-alanyl-D-glutamyl-meso-2,6-diaminopimeloyl-D-alanyl-D-alanine + UDP (R05032, EC 2.4.1.227). Catalysed by UDP-N-acetylglucosamine--N-acetylmuramyl-(pentapeptide) pyrophosphoryl-undecaprenol N-acetylglucosamine transferase: murG, NE857_12615.
UDP-N-acetyl-3-(1-carboxyvinyl)-D-glucosamine => UDP-N-acetylmuramate. UDP-N-acetylmuramate + NADP+ <=> UDP-N-acetyl-3-(1-carboxyvinyl)-D-glucosamine + NADPH + H+ (R03192, EC 1.3.1.98). Catalysed by UDP-N-acetylmuramate dehydrogenase: NE857_05130.
D-Alanine <=> D-Alanyl-D-alanine. ATP + 2 D-Alanine <=> ADP + Orthophosphate + D-Alanyl-D-alanine (R01150, EC 6.3.2.4). Catalysed by D-alanine-D-alanine ligase: NE857_07090, NE857_17670.
di-trans,poly-cis-Undecaprenyl diphosphate => di-trans,poly-cis-Undecaprenyl phosphate. di-trans,poly-cis-Undecaprenyl diphosphate + H2O <=> di-trans,poly-cis-Undecaprenyl phosphate + Orthophosphate (R05627, EC 3.6.1.27). Catalysed by undecaprenyl-diphosphatase: NE857_27560.

[Other genes on the map]
NE857_00495: FtsW/RodA/SpoVE family cell cycle protein [K03588; EC 2.4.99.28]
NE857_06270: FtsW/RodA/SpoVE family cell cycle protein [K03588; EC 2.4.99.28]
ftsW (NE857_11500): putative lipid II flippase FtsW [K03588; EC 2.4.99.28]
rodA (NE857_25470): rod shape-determining protein RodA [K05837; EC 2.4.99.28]
mrdA (NE857_25475): penicillin-binding protein 2 [K05515; EC 3.4.16.4]
NE857_11470: penicillin-binding protein 2 [K03587; EC 3.4.16.4]
NE857_00500: penicillin-binding protein 2 [K05364]
dacB (NE857_02690): D-alanyl-D-alanine carboxypeptidase/D-alanyl-D-alanine-endopeptidase [K07259; EC 3.4.16.4, 3.4.21.-]
dacB (NE857_04440): D-alanyl-D-alanine carboxypeptidase/D-alanyl-D-alanine-endopeptidase [K07259; EC 3.4.16.4, 3.4.21.-]
NE857_11115: M15 family metallopeptidase [K07260; EC 3.4.17.14]
NE857_30090: D-alanyl-D-alanine carboxypeptidase family protein [K07260; EC 3.4.17.14]
